DTTP biosynthesis in Streptomyces indicus

Class: Pyrimidine metabolism. Proteins placed by automatic annotation (unreviewed entries).

Member: thymidylate synthase (EC 2.1.1.45). Genes: thyA (SAMN05421806_101187, A0A1G8TEB4)
  dUMP + (6R)-5,10-methylene-5,6,7,8-tetrahydrofolate = 7,8-dihydrofolate + dTMP [RHEA:12104]
